One subsystem of AGORA2 Geimonas aurantiaca T 27, a genome-scale metabolic model of Geimonas aurantiaca T 27, version 2.01: 12 reactions and 23 genes.
Reactions are grouped by the subsystem they have in other AGORA2 strains.

- Aminoacetaldehyde + H2O + NAD+ ⇌ Glycine + 2 H+ + NADH in the cytoplasm. aldehyde dehydrogenase (aminoacetaldehyde, nad[c]) (EC 1.2.1.3), encoded by GAU_RS17255 or GAU_RS10570 or GAU_RS15375.
- Acetyl-CoA + Carboxybiotin-carboxyl-carrier protein → Holocarboxylase (biotin covalent bound to Lys residue of apoC) + Malonyl-CoA in the cytoplasm. Acetyl-CoA:carbon-dioxide ligase (ADP-forming) (EC 6.4.1.2), encoded by (GAU_RS09000 or GAU_RS08755 or GAU_RS09135) and (GAU_RS08755 or GAU_RS03770 or GAU_RS09135).
- Acetate + ATP ⇌ Acetyl phosphate + ADP in the cytoplasm. acetate kinase (EC 2.7.2.1), encoded by GAU_RS11435.
- Acetyl-CoA + phosphate ⇌ Acetyl phosphate + CoA in the cytoplasm. phosphotransacetylase (EC 2.3.1.8), encoded by GAU_RS09680.
- CO2 + NADH + Succinyl-CoA → 2-Oxoglutarate + CoA + NAD+ in the cytoplasm. 2-Oxogluterate synthase (EC 1.2.4.2, 1.8.1.4, 2.3.1.61), encoded by GAU_RS01995 or GAU_RS03815 or GAU_RS02425 or GAU_RS02445.
- D-Glyceraldehyde + H+ + NADH ⇌ Glycerol + NAD+ in the cytoplasm. alcohol dehydrogenase (glycerol) (EC 1.1.1.1), encoded by GAU_RS13805 or GAU_RS16155 or GAU_RS14855 or GAU_RS15935 or GAU_RS02450 or GAU_RS04875.
- H2O + (R)-S-lactoylglutathionate(1-) → Reduced glutathione + H+ + D-lactate in the cytoplasm. Hydroxyacylglutathione Hydrolase (EC 3.1.2.6), encoded by GAU_RS10190.
- H2O + (S)-lactaldehyde + NAD+ → 2 H+ + L-lactate + NADH in the cytoplasm. Lactaldehyde Dehydrogenase (EC 1.2.1.22), encoded by GAU_RS05955.
- 2 Ferricytochrome c + L-lactate → 2 Ferrocytochrome C + 2 H+ + Pyruvate in the cytoplasm. L-Lactate dehydrogenase, irreversible, encoded by GAU_RS01270.
- L-lactate + Ubiquinone-8 → Pyruvate + Ubiquinol-8 in the cytoplasm. L-Lactate dehydrogenase (ubiquinone) (EC 1.1.2.3), encoded by GAU_RS01270.
- L-lactate + Menaquinone 8 → Menaquinol 8 + Pyruvate in the cytoplasm. L-Lactate dehydrogenase (menaquinone) (EC 1.1.2.3), encoded by GAU_RS01270.
- H+ + Oxaloacetate + phosphate ⇌ CO2 + H2O + Phosphoenolpyruvate in the cytoplasm. phosphoenolpyruvate carboxylase, reversible (EC 4.1.1.31), encoded by GAU_RS19125.

Genes: GAU_RS17255, GAU_RS10570, GAU_RS15375, GAU_RS09000, GAU_RS08755, GAU_RS09135, GAU_RS03770, GAU_RS11435, GAU_RS01995, GAU_RS03815, GAU_RS02425, GAU_RS02445, GAU_RS13805, GAU_RS16155, GAU_RS14855, GAU_RS15935, GAU_RS02450, GAU_RS04875, GAU_RS10190, GAU_RS05955, GAU_RS01270, GAU_RS19125, GAU_RS09680

Subsystem: Pyruvate metabolism